Organism: Selaginella moellendorffii
Source: MapMan bin assignment (PLAZA 5.0)

Genes assigned to this bin (1):
- SMO358G0360

MapMan bin: Vesicle trafficking > endocytic trafficking > ESCRT-mediated sorting > ESCRT-III complex > associated component FREE1
Identifier: 22.4.1.3.7
Parent bin: Vesicle trafficking > endocytic trafficking > ESCRT-mediated sorting > ESCRT-III complex
